Organism: Schistosoma mattheei. Proteins placed by automatic annotation (unreviewed entries).

Sub-pathway: AMP from IMP
Step 1 of 2: adenylosuccinate synthase (EC 6.3.4.4). Genes: SMTD_LOCUS8749 (A0A183P313)
  IMP + L-aspartate + GTP = N(6)-(1,2-dicarboxyethyl)-AMP + GDP + phosphate + 2 H(+) [RHEA:15753]

Pathway: AMP biosynthesis via de novo pathway (purine metabolism) in Schistosoma mattheei.
